Organism: Anoxybacillus ayderensis. Proteins placed by automatic annotation (unreviewed entries).

Sub-pathway: AMP from ADP
Step 1 of 1: adenylate kinase (EC 2.7.4.3). Genes: adk (JV16_02285, A0A0D0GXL4)
  AMP + ATP = 2 ADP [RHEA:12973]

Sub-pathway: AMP from adenine
Step 1 of 1: adenine phosphoribosyltransferase (EC 2.4.2.7). Genes: apt (JV16_00599, A0A0D0HS03)
  AMP + diphosphate = 5-phospho-alpha-D-ribose 1-diphosphate + adenine [RHEA:16609]

Pathway: AMP biosynthesis via salvage pathway (purine metabolism) in Anoxybacillus ayderensis.
